Pathway: Complement and coagulation cascades - Saimiri boliviensis boliviensis (Bolivian squirrel monkey)
KEGG pathway sbq04610
Organism: Saimiri boliviensis boliviensis (Bolivian squirrel monkey) (Eukaryotes > Animals > Mammals > Primates)
Genes are placed on KEGG's reference pathway by orthology. The organism may not use every step.
Class: Organismal Systems > Immune system

The complement system is a proteolytic cascade in blood plasma and a mediator of innate immunity, a nonspecific defense mechanism against pathogens. There are three pathways of complement activation: the classical pathway, the lectin pathway, and the alternative pathway. All of these pathways generate a crucial enzymatic activity that, in turn, generates the effector molecules of complement. The main consequences of complement activation are the opsonization of pathogens, the recruitment of inflammatory and immunocompetent cells, and the direct killing of pathogens. Blood coagulation is another series of proenzyme-to-serine protease conversions, culminating the formation of thrombin, the enzyme responsible for the conversion of soluble fibrinogen to the insoluble fibrin clot. Protease-activated receptors, such as those activated by thrombin, are members of G protein-coupled receptors and function as a mediator of innate immunity. The kallikrein-kinin system is an endogenous metabolic cascade, triggering of which results in the release of vasoactive kinins (bradykinin-related peptides). Kinin peptides are implicated in many physiological and pathological processes including the regulation of blood pressure and sodium homeostasis, inflammatory processes, and the cardioprotective effects of preconditioning.

Interactions and regulation (reference wiring, genes placed by orthology)
* F7 activates Coagulation factor VIIa.
* C3 activates Complement C3(H2O).
* The complex of Complement C3(H2O) + CFD activates Complement C3(H2O)/Complement factor Bb.
* Complement C3(H2O)/Complement factor Bb activates C3.
* C3 activates Complement component 3b.
* SERPINC1/SERPINA5 inhibits Coagulation factor IXa.
* The complex of Coagulation factor IXa + Coagulation factor VIIIa activates F10.
* F10 activates Coagulation factor Xa.
* The complex of VWF + F8 activates Coagulation factor VIIIa.
* SERPINC1/SERPING1 inhibits Coagulation factor XIa, Coagulation factor XIIa and Plasma kallikrein.
* Coagulation factor XIIa activates F11 and KLKB1.
* F11 activates Coagulation factor XIa.
* Coagulation factor XIa activates F9.
* F9 activates Coagulation factor IXa.
* KLKB1 activates Plasma kallikrein.
* Plasma kallikrein activates F12, KNG1 and 101028314 [PLG].
* F12 activates Coagulation factor XIIa.
* KNG1 activates Bradykinin.
* Bradykinin activates BDKRB1/BDKRB2.
* 101028314 [PLG] activates Plasmin.
* Plasmin activates C3 and C5.
* C3 activates C3a anaphylatoxin.
* C3a anaphylatoxin activates C3AR1.
* C5 activates Complement component 5b and C5a anaphylatoxin.
* C5a anaphylatoxin activates C5AR1.
* SERPING1 inhibits C1QA group (C1QA, C1QB, C1QC, C1R, C1S) and the complex of MBL2/101029843 [MBL] + MASP1/MASP2.
* C1QA group activates C4A and C2.
* C4A activates Complement component 4b/Complement component 2a.
* Complement component 4b/Complement component 2a activates C3.
* C2 activates Complement component 4b/Complement component 2a.
* The complex of MBL2/101029843 [MBL] + MASP1/MASP2 activates C4A and C2.
* CFD activates the complex of Complement C3(H2O) + CFB.
* TFPI inhibits Coagulation factor VIIa and Coagulation factor Xa.
* The complex of F3 + Coagulation factor VIIa activates F10.
* The complex of Coagulation factor Xa + Coagulation factor Va activates F2.
* F2 activates Thrombin.
* Thrombin activates FGA/FGB/FGG, F13A1/101044451 [F13B], F2R, F2RL2/F2RL3, CPB2, C3 and C5.
* F13A1/101044451 [F13B] activates Coagulation factor XIIIa.
* CPB2 inhibits Plasmin.
* FGA/FGB/FGG activates Fibrin.
* F5 activates Coagulation factor Va.
* SERPINA5 inhibits APC.
* APC inhibits SERPINE1 group (SERPINE1, SERPINB2, SERPINA5, SERPINE2).
* APC activates F2R.
* SERPINE1 group inhibits PLAT and PLAU.
* PLAU activates 101028314 [PLG] and PLAUR.
* PLAT activates 101028314 [PLG].
* The complex of Complement component 3b + CFD activates Complement component 3b/Complement factor Bb.
* Complement component 3b/Complement factor Bb activates C3.
* CFD activates the complex of Complement component 3b + CFB.
* 101035265 [CFHR1_2_3] inhibits 101044777 [CFH].
* SERPINC1/SERPINA5 inhibits Coagulation factor Xa.
* The complex of Thrombin + THBD + PROCR activates PROC.
* PROC activates APC.
* The complex of APC + PROS1 inhibits Coagulation factor Va and Coagulation factor VIIIa.
* A2M inhibits PLAU.
* SERPINA1/SERPING1 inhibits PLAU.
* The complex of C4BPB group (C4BPB, CD46, 101047590 [C4BPA], 101047898 [C4BPA]) + CFI activates Complement component 4b.
* Complement component 4b/Complement component 2a/Complement component 3b activates C5.
* Complement component 3b/Complement factor Bb activates C5.
* The complex of CFI + CR1L group (CR1L, CR1, CD46, 101044777 [CFH]) activates Complement component 3b.
* Complement component 3b activates VSIG4 and CR1L/CR1.
* SERPINC1 group (SERPINC1, SERPINA5, SERPIND1, SERPINE2) inhibits Thrombin.
* A2M inhibits Thrombin.
* A2M inhibits Plasmin.
* SERPINF2 group (SERPINF2, SERPINA1, SERPINE2, SERPING1) inhibits Plasmin.
* CD59 inhibits Complement component 5b.
* The complex of CFI + CR1L/CR1 activates Complement iC3b.
* Complement iC3b activates VSIG4, CR1L/CR1, CR2, ITGAM/ITGB2 and ITGAX/ITGB2.
* Complement component 3d activates CR2.
* CLU inhibits Complement component 5b.
* VTN inhibits the complex of C6 group (C6, C7, C8A, C8B, C8G, C9) + Complement component 5b.

Genes
* F7 (101043113): coagulation factor VII [K01320; EC 3.4.21.21]
* F3 (101030131): tissue factor [K03901]
* F12 (101051215): coagulation factor XII [K01328; EC 3.4.21.38]
* F11 (101048656): coagulation factor XI isoform X1 [K01323; EC 3.4.21.27]
* F9 (101046698): coagulation factor IX [K01321; EC 3.4.21.22]
* VWF (101044155): von Willebrand factor [K03900]
* F8 (101046407): coagulation factor VIII [K03899]
* F10 (101048748): coagulation factor X [K01314; EC 3.4.21.6]
* F5 (101035896): coagulation factor V [K03902]
* F2 (101049318): prothrombin [K01313; EC 3.4.21.5]
* FGA (101043642): LOW QUALITY PROTEIN: fibrinogen alpha chain [K03903]
* FGB (101043955): fibrinogen beta chain [K03904]
* FGG (101043315): fibrinogen gamma chain [K03905]
* F13A1 (101046928): coagulation factor XIII A chain [K03917; EC 2.3.2.13]
* 101044451: coagulation factor XIII B chain isoform X1 [K03906]
* F2R (101048036): proteinase-activated receptor 1 [K03914]
* F2RL2 (101030245): proteinase-activated receptor 3 isoform X1 [K04235]
* F2RL3 (101029013): proteinase-activated receptor 4 [K04236]
* CPB2 (101041667): carboxypeptidase B2 [K01300; EC 3.4.17.20]
* THBD (101028591): thrombomodulin [K03907]
* PROCR (101045065): endothelial protein C receptor [K06557]
* PROC (101036326): vitamin K-dependent protein C isoform X3 [K01344; EC 3.4.21.69]
* PROS1 (101043114): vitamin K-dependent protein S [K03908]
* SERPINE1 (101045388): plasminogen activator inhibitor 1 [K03982]
* SERPINB2 (101036715): plasminogen activator inhibitor 2 [K19821]
* SERPINA5 (101038540): plasma serine protease inhibitor [K03913]
* SERPINE2 (101037351): glia-derived nexin [K16643]
* PLAT (101046492): tissue-type plasminogen activator [K01343; EC 3.4.21.68]
* PLAU (101045946): urokinase-type plasminogen activator [K01348; EC 3.4.21.73]
* PLAUR (101041224): urokinase plasminogen activator surface receptor [K03985]
* 101028314: plasminogen [K01315; EC 3.4.21.7]
* KLKB1 (101048983): plasma kallikrein [K01324; EC 3.4.21.34]
* KNG1 (101030410): kininogen-1 isoform X1 [K03898]
* BDKRB1 (101044388): B1 bradykinin receptor [K03915]
* BDKRB2 (101043867): B2 bradykinin receptor [K03916]
* TFPI (101041187): tissue factor pathway inhibitor isoform X1 [K03909]
* SERPINA1 (101036735): alpha-1-antitrypsin [K03984]
* SERPINC1 (101052447): antithrombin-III [K03911]
* SERPIND1 (101050731): heparin cofactor 2 [K03912]
* SERPING1 (101047725): plasma protease C1 inhibitor [K04001]
* SERPINF2 (101042992): alpha-2-antiplasmin [K03983]
* A2M (101030613): alpha-2-macroglobulin [K03910]
* C1QA (101048882): complement C1q subcomponent subunit A [K03986]
* C1QB (101049399): complement C1q subcomponent subunit B [K03987]
* C1QC (101048354): complement C1q subcomponent subunit C [K03988]
* C1R (101033061): complement C1r subcomponent isoform X2 [K01330; EC 3.4.21.41]
* C1S (101034947): complement C1s subcomponent [K01331; EC 3.4.21.42]
* 101029843: mannose-binding protein A-like [K03991]
* MBL2 (101045108): mannose-binding protein C [K03991]
* MASP1 (101033147): mannan-binding lectin serine protease 1 isoform X1 [K03992; EC 3.4.21.-]
* MASP2 (101047723): mannan-binding lectin serine protease 2 isoform X1 [K03993; EC 3.4.21.104]
* C4A (101045782): complement C4-A [K03989]
* C2 (104650316): complement C2 [K01332; EC 3.4.21.43]
* C3 (101044671): complement C3 [K03990]
* CFB (101036079): complement factor B [K01335; EC 3.4.21.47]
* CFD (101030841): complement factor D [K01334; EC 3.4.21.46]
* C5 (101040214): complement C5 [K03994]
* C6 (101028369): complement component C6 [K03995]
* C7 (101029227): complement component C7 [K03996]
* C8A (101046777): complement component C8 alpha chain [K03997]
* C8B (101047099): complement component C8 beta chain [K03998]
* C8G (101034811): complement component C8 gamma chain [K03999]
* C9 (101034195): complement component C9 [K04000]
* C3AR1 (101038526): C3a anaphylatoxin chemotactic receptor [K04009]
* VSIG4 (101031130): V-set and immunoglobulin domain-containing protein 4 isoform X2 [K19822]
* CR1L (104651759): complement component receptor 1-like protein isoform X1 [K04011]
* CR1 (101048758): complement receptor type 1 [K04011]
* CR2 (101045483): complement receptor type 2 isoform X2 [K04012]
* ITGAM (101035688): integrin alpha-M isoform X1 [K06461]
* ITGB2 (101053620): integrin beta-2 [K06464]
* ITGAX (101038763): integrin alpha-X [K06462]
* C5AR1 (101034910): C5a anaphylatoxin chemotactic receptor 1 [K04010]
* 101047590: C4b-binding protein alpha chain-like [K04002]
* 101047898: zona pellucida sperm-binding protein 3 receptor-like [K04002]
* C4BPB (101048226): C4b-binding protein beta chain isoform X1 [K04003]
* CFI (101045793): complement factor I isoform X1 [K01333; EC 3.4.21.45]
* 101044777: complement factor H isoform X1 [K04004]
* CD46 (101044625): membrane cofactor protein isoform X1 [K04007]
* CD55 (101046326): complement decay-accelerating factor [K04006]
* 101035265: complement factor H-related protein 1-like [K23815]
* CD59 (101029073): CD59 glycoprotein [K04008]
* CLU (101033729): clusterin [K17252]
* VTN (101045891): vitronectin [K06251]

Compounds on the reference map, across all species
Fibrin; Bradykinin; Plasmin; Thrombin; Coagulation factor Xa; Plasma kallikrein; C3a anaphylatoxin; Coagulation factor IXa; Coagulation factor XIa; Coagulation factor VIIa; Coagulation factor XIIa; Coagulation factor Va; Coagulation factor VIIIa; C5a anaphylatoxin; Complement component 2a; Complement component 2b; Complement component 3b; Complement component 3f; Complement iC3b; Complement component 3dg; Complement component 3c; Complement component 3d; Complement C3(H2O); Complement factor Bb; Complement component 4a; Complement component 4b; Complement component 4c; Complement component 4d; Complement component 5b; Coagulation factor XIIIa; APC

Related pathways
* Platelet activation; B cell receptor signaling pathway; Inflammatory mediator regulation of TRP channels
